EMBL GEMs Roseovarius albus CECT 7450: Methylglyoxal Metabolism
Organism: Roseovarius albus CECT 7450
4 reactions and 3 genes.
The model file names no subsystems; reactions are grouped by the subsystem or pathway that their identifiers have in BiGG, VMH, KEGG or MetaCyc, so a group may be only a fragment of its pathway.

reaction | equation | compartment | EC | gene rule | PMID
MGSA: Methylglyoxal synthase | Dihydroxyacetone phosphate → Methylglyoxal + Phosphate | cytosol | 4.2.3.3 | none (spontaneous) | -
ALR2: Aldose reductase (methylglyoxal) | H+ + Methylglyoxal + NADPH → Acetol + NADP+ | cytosol | 1.1.1.- | WP_085805265.1 | -
LGTHL: Lactoylglutathione lyase | Reduced glutathione + Methylglyoxal → (R)-S-Lactoylglutathione | cytosol | 4.4.1.5 | WP_085807211.1 | -
GLYOX: Hydroxyacylglutathione hydrolase | H2O + (R)-S-Lactoylglutathione → Reduced glutathione + H+ + D-Lactate | cytosol | 3.1.2.6 | WP_085806224.1 | -

Genes: WP_085805265.1, WP_085806224.1, WP_085807211.1